Receptor: cdon
Organism: Danio rerio

Ligands in cell-cell communication lists:
dhh (Desert hedgehog protein (Fragment)): listed by ConnectomeDB2025; inferred from the human pair; PMID 20519495
ihhb (Indian hedgehog B protein): listed by ConnectomeDB2025; inferred from the human pair; PMID 20519495
shha (Sonic hedgehog protein): listed by ConnectomeDB2025; inferred from the human pair; PMID 16647304, 17086203, 20519495
tdgf1: listed by ConnectomeDB2025; inferred from the human pair; PMID 32876567